Lipopolysaccharide biosynthesis in Acidovorax carolinensis

Class: Bacterial outer membrane biogenesis. Proteins placed by automatic annotation (unreviewed entries).

Member: 3-deoxy-8-phosphooctulonate synthase (EC 2.5.1.55). Genes: kdsA (CBP34_13655, A0A240U4Z5), kdsA (CBP36_13605, A0A240UF87)
  D-arabinose 5-phosphate + phosphoenolpyruvate + H2O = 3-deoxy-alpha-D-manno-2-octulosonate-8-phosphate + phosphate [RHEA:14053]
